Organism: Homo sapiens
Evidence: text mining, prediction, high-throughput screens or automatic expansion of pathway diagrams; not curated as such by hand

Text-mined or predicted regulation:
Transcription factors without a cited paper, each regulates transcription of [this gene product]: CEBPA, E2F1, EGR1, FOS, FOXA1, PRDM14, STAT1 [PAZAR, DoRothEA confidence D]; LEF1, TEAD2 [ReMap, DoRothEA confidence D]; STAT2 [ARACNe-GTEx, ReMap, DoRothEA confidence C]

Intercellular roles and location: intracellular

Target: SLFN12
Identifier: Q8IYM2
Protein name: Ribonuclease SLFN12